A KEGG organism pathway
Organism: Bifidobacterium adolescentis ATCC 15703 (Prokaryotes > Bacteria > Actinomycetota > Bifidobacterium)
The steps and any description are KEGG's general ones. This genome's genes are matched to them by orthology.

Reactions
L-Methionine => S-Adenosyl-L-methionine. Orthophosphate + Diphosphate + S-Adenosyl-L-methionine <=> ATP + L-Methionine + H2O (R00177, EC 2.5.1.6). Catalysed by S-adenosylmethionine synthetase: metK (BAD_0541).
cis-beta-D-Glucosyl-2-hydroxycinnamate => cis-2-Hydroxycinnamate. cis-beta-D-Glucosyl-2-hydroxycinnamate + H2O <=> cis-2-Hydroxycinnamate + D-Glucose (R04998, EC 3.2.1.21). Catalysed by beta-glucosidase: bglX (BAD_1197), BAD_1194, BAD_1598, BAD_1611, BAD_1610; beta-glucosidase: BAD_1287, BAD_0156.

The pathway described above: Biosynthesis of various plant secondary metabolites - Bifidobacterium adolescentis ATCC 15703
KEGG pathway bad00999
Class: Metabolism > Biosynthesis of other secondary metabolites
